Organism: Arabidopsis thaliana
Source: MapMan bin assignment (MapMan store resource 532)

Genes assigned to this bin (1):
- APL (Homeodomain-like superfamily protein)

MapMan bin: Plant reproduction > flowering > flowering modulation > regulatory protein (FE)
Identifier: 28.1.3.3
Parent bin: Plant reproduction > flowering > flowering modulation
